One subsystem of 78355.7 (emmamglass/ProbioticsAndWomensHealth), a genome-scale metabolic model of Streptomyces somaliensis: 11 reactions and 18 genes.
The model file names no subsystems; reactions are grouped by the subsystem or pathway that their identifiers have in BiGG, VMH, KEGG or MetaCyc, so a group may be only a fragment of its pathway.
Identifiers like cthd:CDO33_11240 are KEGG genes, often of other species, which seem to stand in for this genome's matching genes.

- S-(Hydroxymethyl)glutathione + NAD <-> S-Formylglutathione + NADH + H+ in the cytosol. RXN-2962 (EC 1.-.-.-, 1.1.1.284), encoded by cthd:CDO33_11240 or msm:MSMEG_6616 or srn:A4G23_00949.
- H2O + S-Formylglutathione <-> GSH + Formate + H+ in the cytosol. S-FORMYLGLUTATHIONE-HYDROLASE-RXN (EC 3.1.2.12), encoded by alf:CFBP5473_08115 or trb:HB776_18900.
- NADP + Formate -> NADPH + CO2 in the cytosol. Formate dehydrogenase (NADP+) (EC 1.17.1.10, 1.2.1.43), encoded by hmo:HM1_1745.
- (2S)-2-(phosphonatooxy)propanoate + GTP <-> lactyl-(2)-diphospho-(5')-guanosine + PPi in the cytosol. GTP:2-phospho-L-lactate guanylyltransferase (EC 2.7.7.68), encoded by smal:SMALA_5521 or srn:A4G23_04119.
- 7,8-didemethyl-8-hydroxy-5-deazariboflavin + lactyl-(2)-diphospho-(5')-guanosine -> 10-[(2S,3S,4R)-5-{[(1S)-1-carboxylatoethyl phosphonato]oxy}-2,3,4-trihydroxypentyl]-8-hydroxy- 2,4-dioxo-2H,3H,4H,10H-pyrimido[4,5-b]quinolin-3-ide + H+ + GMP in the cytosol. (2S)-Lactyl-2-Diphospho-5'-Guanosine:7,8-Didemethyl-8-Hydroxy-5-Deazariboflavin Lactylphosphotransferase (EC 2.7.8.28), encoded by srn:A4G23_02039.
- L-Glutamate + GTP + 10-[(2S,3S,4R)-5-{[(1S)-1-carboxylatoethyl phosphonato]oxy}-2,3,4-trihydroxypentyl]-8-hydroxy- 2,4-dioxo-2H,3H,4H,10H-pyrimido[4,5-b]quinolin-3-ide -> Coenzyme F420-1 + Phosphate + GDP + H+ in the cytosol. L-glutamate:coenzyme F420-0 ligase (GDP-forming) (EC 6.3.2.31), encoded by srn:A4G23_02040.
- Coenzyme F420-1 + L-Glutamate + GTP -> Coenzyme F420 + Phosphate + GDP + H+ in the cytosol. L-glutamate:coenzyme F420-1 ligase (GDP-forming) (EC 6.3.2.34), encoded by srn:A4G23_02040.
- H4MPT + L-Serine <-> 5,10-Methylenetetrahydromethanopterin + H2O + Glycine in the cytosol. 5,10-methylenetetrahydromethanopterin:glycine hydroxymethyltransferase (EC 2.1.2.-, 2.1.2.1), encoded by aji:C0Z10_10315 or srn:A4G23_04039 or kau:B6264_26770 or srn:A4G23_03956.
- Glycerone-phosphate + Glyceraldehyde3-phosphate <-> D-fructose-1,6-bisphosphate in the cytosol. Fructose-Bisphosphate Aldolase, Putative (EC 4.1.2.13), encoded by srn:A4G23_02950.
- D-fructose-6-phosphate + ATP <-> D-fructose-1,6-bisphosphate + ADP + H+ in the cytosol. Phosphofructokinase (EC 2.7.1.11), encoded by sclf:BB341_07185 or srn:A4G23_04008.
- H2O + D-fructose-1,6-bisphosphate <-> Phosphate + D-fructose-6-phosphate in the cytosol. Fructose-1,6-Bisphosphatase, Putative / D-Fructose-1,6-Bisphosphate 1-Phosphohydrolase, Putative / Fbpase, Putative (EC 3.1.3.11), encoded by srn:A4G23_03700.

Subsystem: Methane metabolism